LPS core biosynthesis in Chitinophaga fulva

Class: Bacterial outer membrane biogenesis. Proteins placed by automatic annotation (unreviewed entries).

Member: D-glycero-beta-D-manno-heptose 1-phosphate adenylyltransferase (EC 2.7.7.70); D-glycero-beta-D-manno-heptose-7-phosphate kinase (EC 2.7.1.167). Genes: rfaE2 (HHL17_11640, A0A848GJ02)
  D-glycero-beta-D-manno-heptose 1-phosphate + ATP + H(+) = ADP-D-glycero-beta-D-manno-heptose + diphosphate [RHEA:27465]
  D-glycero-beta-D-manno-heptose 7-phosphate + ATP = D-glycero-beta-D-manno-heptose 1,7-bisphosphate + ADP + H(+) [RHEA:27473]
Member: lipid IVA 3-deoxy-D-manno-octulosonic acid transferase (EC 2.4.99.12). Genes: HHL17_28935 (A0A848GS87)
  lipid IVA (E. coli) + CMP-3-deoxy-beta-D-manno-octulosonate = alpha-Kdo-(2->6)-lipid IVA (E. coli) + CMP + H(+) [RHEA:28066]
